S-adenosyl-L-methionine biosynthesis in Ditibartonella apis

Class: Amino-acid biosynthesis. Proteins placed by automatic annotation (unreviewed entries).

Other members. Genes: PEB0149_021010 (A0A1R0FCJ1)
